# ZNF541
Organism: Homo sapiens
Evidence: text mining, prediction, high-throughput screens or automatic expansion of pathway diagrams; not curated as such by hand
Identifier: Q9H0D2
Protein name: Zinc finger protein 541

Text-mined or predicted regulation:
Transcription factors without a cited paper, each regulates transcription of ZNF541: CEBPA, CTCF, EGR1, FOXA1, HNF4A, STAT1 [PAZAR, DoRothEA confidence D]